Alpha-ribazole biosynthesis in Brevibacillus parabrevis

Class: Nucleoside biosynthesis. Proteins placed by automatic annotation (unreviewed entries).

Sub-pathway: alpha-ribazole from 5,6-dimethylbenzimidazole
Step 1 of 2: nicotinate-nucleotide--dimethylbenzimidazole phosphoribosyltransferase (EC 2.4.2.21). Genes: cobT (BPA01_01030, A0A4Y3PAD0)
  5,6-dimethylbenzimidazole + nicotinate beta-D-ribonucleotide = alpha-ribazole 5'-phosphate + nicotinate + H(+) [RHEA:11196]
